Novobiocin biosynthesis - Parvicella tangerina
KEGG pathway ptan00401
Organism: Parvicella tangerina (Prokaryotes > Bacteria > Bacteroidota > Parvicella)
Projected from a reference pathway through KEGG orthologs, so not all of it need apply to this organism.
Only part of this genome's gene assignments is listed here.
Class: Metabolism > Biosynthesis of other secondary metabolites

Reactions:
- L-Tyrosine <=> 3-(4-Hydroxyphenyl)pyruvate. L-Tyrosine + 2-Oxoglutarate <=> 3-(4-Hydroxyphenyl)pyruvate + L-Glutamate (R00734, EC 2.6.1.1, 2.6.1.9). Catalysed by aspartate aminotransferase: aspC (CRYO30217_01672), CRYO30217_02512; histidinol-phosphate aminotransferase: hisC (CRYO30217_01600).
